# Slain2
Organism: Mus musculus (translated from human by orthology)
Evidence: text mining, prediction, high-throughput screens or automatic expansion of pathway diagrams; not curated as such by hand
Identifier: Q8CI08
Protein name: SLAIN motif-containing protein 2

Text-mined or predicted regulation:
Transcription factors without a cited paper, each regulates transcription of Slain2: Arid2, Bmal1, Etv1, Hmbox1 [ReMap, DoRothEA confidence D]; Cebpa, E2f4, Egr1, Ets1, Foxa1, Gata3, Hnf4a, Stat1 [PAZAR, DoRothEA confidence D]; Ctcf [ARACNe-GTEx, PAZAR, DoRothEA confidence D]